Organism: Tepidimonas taiwanensis. Proteins placed by automatic annotation (unreviewed entries).

Sub-pathway: L-seryl-tRNA(Sec) from L-serine and tRNA(Sec)
Step 1 of 1: serine--tRNA ligase (EC 6.1.1.11). Genes: serS (Ttaiw_01711, A0A554X553)
  tRNA(Ser) + L-serine + ATP = L-seryl-tRNA(Ser) + AMP + diphosphate + H(+) [RHEA:12292]
  tRNA(Sec) + L-serine + ATP = L-seryl-tRNA(Sec) + AMP + diphosphate + H(+) [RHEA:42580]

Pathway: selenocysteinyl-tRNA(Sec) biosynthesis (aminoacyl-trna biosynthesis) in Tepidimonas taiwanensis.
